Secondary bile acid biosynthesis - Mycobacterium shinjukuense
KEGG pathway mshj00121
Organism: Mycobacterium shinjukuense (Prokaryotes > Bacteria > Actinomycetota > Mycobacterium)
The steps and any description are KEGG's general ones. This genome's genes are matched to them by orthology.
Class: Metabolism > Lipid metabolism

The secondary bile acids are derived from the primary bile acids by the enzymatic action of intestinal bacteria through the process of deconjugation and dehydroxylation. The secondary bile acids in humans include deoxycholic acid and lithocholic acid, formed from the 7alpha-dehydroxylation of cholic acid and chenodeoxycholic acid, respectively.

Genes
MSHI_01040: oxidoreductase [K00076; EC 1.1.1.159]
